Opioid Signalling

Organism: Saccharomyces cerevisiae
Source: Reactome R-SCE-111885

Inferred computationally, by protein orthology, from the curated human pathway; names of forms and residue numbers follow that pathway's proteins.

Parent pathway: G alpha (i) signalling events
Sub-pathways:
- G-protein mediated events
- DARPP-32 events

PMID: 16612131, 9422713, 9218123

Members (sub-pathways included) (8): BCY1, PLB1, PLB2, PLB3, SPO1, TPK1, TPK2, TPK3